N-acetylneuraminate degradation in Propioniciclava tarda

Class: Amino-sugar metabolism. Proteins placed by automatic annotation (unreviewed entries).

Sub-pathway: D-fructose 6-phosphate from N-acetylneuraminate
Step 3 of 5: N-acylglucosamine-6-phosphate 2-epimerase (EC 5.1.3.9). Genes: nanE (ET996_00480, A0A4Q9KPB8)
  an N-acyl-D-glucosamine 6-phosphate = an N-acyl-D-mannosamine 6-phosphate [RHEA:23932]
Step 5 of 5: glucosamine-6-phosphate deaminase (EC 3.5.99.6). Genes: nagB (ET996_00440, A0A4Q9KNN8)
  alpha-D-glucosamine 6-phosphate + H2O = beta-D-fructose 6-phosphate + NH4(+) [RHEA:12172]
